# Monobactam biosynthesis - Methanolobus mangrovi
KEGG pathway mmav00261
Organism: Methanolobus mangrovi (Prokaryotes > Archaea > Methanobacteriota > Methanolobus)
Projected from a reference pathway through KEGG orthologs, so not all of it need apply to this organism.
Class: Metabolism > Biosynthesis of other secondary metabolites

Reactions
  L-Aspartate => 4-Phospho-L-aspartate. ATP + L-Aspartate <=> ADP + 4-Phospho-L-aspartate (R00480, EC 2.7.2.4). Catalysed by aspartate kinase: RE476_11905.
  Sulfate => Adenylyl sulfate. ATP + Sulfate <=> Diphosphate + Adenylyl sulfate (R00529, EC 2.7.7.4). Catalysed by sulfate adenylyltransferase subunit 1: cysN (RE476_01510); sulfate adenylyltransferase subunit 2: cysD (RE476_01505).
  Pyruvate + L-Aspartate 4-semialdehyde => (2S,4S)-4-Hydroxy-2,3,4,5-tetrahydrodipicolinate. L-Aspartate 4-semialdehyde + Pyruvate <=> (2S,4S)-4-Hydroxy-2,3,4,5-tetrahydrodipicolinate + H2O (R10147, EC 4.3.3.7). Catalysed by 4-hydroxy-tetrahydrodipicolinate synthase: dapA (RE476_08490).
  (2S,4S)-4-Hydroxy-2,3,4,5-tetrahydrodipicolinate => 2,3,4,5-Tetrahydrodipicolinate. 2,3,4,5-Tetrahydrodipicolinate + NAD+ + H2O <=> (2S,4S)-4-Hydroxy-2,3,4,5-tetrahydrodipicolinate + NADH + H+ (R04198, EC 1.17.1.8). Catalysed by 4-hydroxy-tetrahydrodipicolinate reductase: dapB (RE476_08485).
  (2S,4S)-4-Hydroxy-2,3,4,5-tetrahydrodipicolinate => 2,3,4,5-Tetrahydrodipicolinate. 2,3,4,5-Tetrahydrodipicolinate + NADP+ + H2O <=> (2S,4S)-4-Hydroxy-2,3,4,5-tetrahydrodipicolinate + NADPH + H+ (R04199, EC 1.17.1.8). Catalysed by 4-hydroxy-tetrahydrodipicolinate reductase: dapB.

Other genes on the map
  asd (RE476_10955): aspartate-semialdehyde dehydrogenase [K00133; EC 1.2.1.11]
